# Chromatin organisation > DNA methylation > RNA-independent DNA methylation > regulatory cofactor (ORTH/VIM)

Organism: Trifolium pratense
Source: MapMan bin assignment (PLAZA 5.0)

Genes assigned to this bin (5):
- TPR.G21869
- TPR.G23454
- TPR.G23473
- TPR.G35905
- TPR.G3632

Identifier: 12.5.2.3
Parent bin: Chromatin organisation > DNA methylation > RNA-independent DNA methylation
